Organism: Saccharum spontaneum
Source: MapMan bin assignment (PLAZA 5.0)

Genes assigned to this bin (6):
Sspon.04G0003540-2C, Sspon.04G0003540-1A, Sspon.05G0010200-4D, Sspon.05G0010200-1A, Sspon.05G0010200-3C, Sspon.05G0010200-2B

MapMan bin: Photosynthesis > photophosphorylation > chlororespiration > NADH dehydrogenase-like (NDH) complex > subcomplex B > component PnsB4/NDF6
Identifier: 1.1.8.1.3.4
Parent bin: Photosynthesis > photophosphorylation > chlororespiration > NADH dehydrogenase-like (NDH) complex > subcomplex B
